A KEGG organism pathway
Organism: Microbacterium sp. No. 7 (Prokaryotes > Bacteria > Actinomycetota > Microbacterium)
Projected from a reference pathway through KEGG orthologs, so not all of it need apply to this organism.

Genes
* AOA12_00470: peptidylprolyl isomerase [K03767; EC 5.2.1.8]

Name of this pathway: Viral life cycle - HIV-1 - Microbacterium sp. No. 7
KEGG pathway mio03250
Class: Genetic Information Processing > Information processing in viruses
